Organism: Arabis alpina
Source: PlantRegMap
Method: promoter scan with the factor's binding motif, no further support

Genes with the motif in their promoter (558):
AALP_AA1G021900, AALP_AA1G033800, AALP_AA1G036800, AALP_AA1G040300, AALP_AA1G047800, AALP_AA1G049900, AALP_AA1G055300, AALP_AA1G055400, AALP_AA1G058700, AALP_AA1G064000, AALP_AA1G071600, AALP_AA1G076700, AALP_AA1G081500, AALP_AA1G086000, AALP_AA1G086100, AALP_AA1G089500, AALP_AA1G093800, AALP_AA1G101700, AALP_AA1G109700, AALP_AA1G111200, AALP_AA1G119400, AALP_AA1G127900, AALP_AA1G130800, AALP_AA1G134100, AALP_AA1G141500,
AALP_AA1G144800, AALP_AA1G153200, AALP_AA1G170700, AALP_AA1G170800, AALP_AA1G174500, AALP_AA1G176000, AALP_AA1G183900, AALP_AA1G195900, AALP_AA1G196900, AALP_AA1G216000, AALP_AA1G217000, AALP_AA1G220700, AALP_AA1G231400, AALP_AA1G233700, AALP_AA1G236700, AALP_AA1G246000, AALP_AA1G257700, AALP_AA1G263800, AALP_AA1G272500, AALP_AA1G275700, AALP_AA1G283300, AALP_AA1G284300, AALP_AA1G284400, AALP_AA1G285000, AALP_AA1G287300,
AALP_AA1G293600, AALP_AA1G307600, AALP_AA1G311700, AALP_AA1G319400, AALP_AA1G330000, AALP_AA1G335900, AALP_AA1G344700, AALP_AA1G347400, AALP_AA1G349200, AALP_AA2G003400, AALP_AA2G005800, AALP_AA2G008300, AALP_AA2G019400, AALP_AA2G025600, AALP_AA2G048200, AALP_AA2G049900, AALP_AA2G053900, AALP_AA2G061200, AALP_AA2G070000, AALP_AA2G080400, AALP_AA2G082500, AALP_AA2G086600, AALP_AA2G091400, AALP_AA2G099400, AALP_AA2G101900,
AALP_AA2G102900, AALP_AA2G122100, AALP_AA2G123000, AALP_AA2G129400, AALP_AA2G133200, AALP_AA2G134400, AALP_AA2G139000, AALP_AA2G142400, AALP_AA2G150400, AALP_AA2G155700, AALP_AA2G161100, AALP_AA2G167000, AALP_AA2G169400, AALP_AA2G169900, AALP_AA2G178200, AALP_AA2G178700, AALP_AA2G185200, AALP_AA2G205600, AALP_AA2G208000, AALP_AA2G220600, AALP_AA2G221000, AALP_AA2G226600, AALP_AA2G232500, AALP_AA2G251000, AALP_AA2G253100,
AALP_AA2G261300, AALP_AA2G261700, AALP_AA2G263000, AALP_AA3G003300, AALP_AA3G017200, AALP_AA3G024600, AALP_AA3G029900, AALP_AA3G036000, AALP_AA3G037500, AALP_AA3G038900, AALP_AA3G039200, AALP_AA3G041600, AALP_AA3G044200, AALP_AA3G045100, AALP_AA3G055800, AALP_AA3G057600, AALP_AA3G061700, AALP_AA3G061900, AALP_AA3G067500, AALP_AA3G077200, AALP_AA3G082800, AALP_AA3G088000, AALP_AA3G088800, AALP_AA3G089800, AALP_AA3G099800,
AALP_AA3G105800, AALP_AA3G111800, AALP_AA3G118600, AALP_AA3G118700, AALP_AA3G124600, AALP_AA3G125900, AALP_AA3G141300, AALP_AA3G143700, AALP_AA3G149400, AALP_AA3G156300, AALP_AA3G191200, AALP_AA3G196400, AALP_AA3G200600, AALP_AA3G200900, AALP_AA3G204400, AALP_AA3G209200, AALP_AA3G212900, AALP_AA3G218900, AALP_AA3G223000, AALP_AA3G225200, AALP_AA3G237100, AALP_AA3G241600, AALP_AA3G244700, AALP_AA3G246300, AALP_AA3G246500,
AALP_AA3G247700, AALP_AA3G255200, AALP_AA3G255300, AALP_AA3G255800, AALP_AA3G258200, AALP_AA3G259400, AALP_AA3G261900, AALP_AA3G264500, AALP_AA3G272400, AALP_AA3G282200, AALP_AA3G289400, AALP_AA3G295000, AALP_AA3G298900, AALP_AA3G302700, AALP_AA3G305400, AALP_AA3G311000, AALP_AA3G318000, AALP_AA3G318800, AALP_AA3G321600, AALP_AA3G323200, AALP_AA3G345200, AALP_AA3G346600, AALP_AA3G351700, AALP_AA3G352200, AALP_AA3G363900,
AALP_AA3G364000, AALP_AA3G376100, AALP_AA4G009000, AALP_AA4G014300, AALP_AA4G015900, AALP_AA4G022400, AALP_AA4G022900, AALP_AA4G025300, AALP_AA4G037200, AALP_AA4G051000, AALP_AA4G054200, AALP_AA4G055500, AALP_AA4G058400, AALP_AA4G066000, AALP_AA4G066400, AALP_AA4G066500, AALP_AA4G067300, AALP_AA4G075100, AALP_AA4G078000, AALP_AA4G088000, AALP_AA4G091500, AALP_AA4G091900, AALP_AA4G094500, AALP_AA4G102900, AALP_AA4G103200,
AALP_AA4G103800, AALP_AA4G107500, AALP_AA4G108700, AALP_AA4G112300, AALP_AA4G121700, AALP_AA4G127000, AALP_AA4G131500, AALP_AA4G141200, AALP_AA4G148600, AALP_AA4G150900, AALP_AA4G152700, AALP_AA4G163000, AALP_AA4G171500, AALP_AA4G172400, AALP_AA4G185600, AALP_AA4G187700, AALP_AA4G193600, AALP_AA4G193700, AALP_AA4G207100, AALP_AA4G226700, AALP_AA4G234100, AALP_AA4G248500, AALP_AA4G248600, AALP_AA4G258400, AALP_AA4G260200,
AALP_AA4G267300, AALP_AA5G008700, AALP_AA5G015200, AALP_AA5G019100, AALP_AA5G026200, AALP_AA5G034700, AALP_AA5G037900, AALP_AA5G041300, AALP_AA5G041400, AALP_AA5G042100, AALP_AA5G042300, AALP_AA5G042700, AALP_AA5G047500, AALP_AA5G054300, AALP_AA5G056800, AALP_AA5G067200, AALP_AA5G072200, AALP_AA5G080000, AALP_AA5G084900, AALP_AA5G087800, AALP_AA5G091600, AALP_AA5G092200, AALP_AA5G100700, AALP_AA5G102400, AALP_AA5G104700,
AALP_AA5G105600, AALP_AA5G126100, AALP_AA5G130400, AALP_AA5G135400, AALP_AA5G141200, AALP_AA5G142500, AALP_AA5G144600, AALP_AA5G145000, AALP_AA5G145100, AALP_AA5G155900, AALP_AA5G170100, AALP_AA5G177200, AALP_AA5G190400, AALP_AA5G208500, AALP_AA5G210000, AALP_AA5G214800, AALP_AA5G215500, AALP_AA5G217200, AALP_AA5G221500, AALP_AA5G223400, AALP_AA5G229500, AALP_AA5G231200, AALP_AA5G233700, AALP_AA5G240800, AALP_AA5G250200,
AALP_AA5G252100, AALP_AA5G259800, AALP_AA5G260000, AALP_AA5G260700, AALP_AA5G263800, AALP_AA5G264700, AALP_AA5G271800, AALP_AA5G278500, AALP_AA5G282600, AALP_AA5G284100, AALP_AA5G284200, AALP_AA5G285200, AALP_AA5G286100, AALP_AA5G291500, AALP_AA5G291600, AALP_AA6G018200, AALP_AA6G018500, AALP_AA6G022700, AALP_AA6G040800, AALP_AA6G042700, AALP_AA6G044100, AALP_AA6G045900, AALP_AA6G062700, AALP_AA6G063000, AALP_AA6G069100,
AALP_AA6G069300, AALP_AA6G071900, AALP_AA6G079600, AALP_AA6G080400, AALP_AA6G093800, AALP_AA6G110500, AALP_AA6G116700, AALP_AA6G123100, AALP_AA6G129300, AALP_AA6G136300, AALP_AA6G151600, AALP_AA6G157400, AALP_AA6G157500, AALP_AA6G166600, AALP_AA6G166700, AALP_AA6G194900, AALP_AA6G198500, AALP_AA6G202500, AALP_AA6G210400, AALP_AA6G215400, AALP_AA6G220100, AALP_AA6G226100, AALP_AA6G227000, AALP_AA6G228600, AALP_AA6G230500,
AALP_AA6G241400, AALP_AA6G244800, AALP_AA6G247800, AALP_AA6G255300, AALP_AA6G261100, AALP_AA6G267000, AALP_AA6G273400, AALP_AA6G273800, AALP_AA6G274700, AALP_AA6G286900, AALP_AA6G287400, AALP_AA6G289100, AALP_AA6G289800, AALP_AA6G290200, AALP_AA6G296300, AALP_AA6G299700, AALP_AA6G300300, AALP_AA6G302900, AALP_AA6G312600, AALP_AA6G317200, AALP_AA6G324100, AALP_AA6G331300, AALP_AA6G335500, AALP_AA6G339600, AALP_AA6G351600,
AALP_AA6G359700, AALP_AA7G004400, AALP_AA7G004800, AALP_AA7G009900, AALP_AA7G017400, AALP_AA7G020900, AALP_AA7G022400, AALP_AA7G024000, AALP_AA7G027300, AALP_AA7G036200, AALP_AA7G039200, AALP_AA7G042500, AALP_AA7G042900, AALP_AA7G043200, AALP_AA7G045000, AALP_AA7G053400, AALP_AA7G058300, AALP_AA7G062500, AALP_AA7G071500, AALP_AA7G081400, AALP_AA7G084700, AALP_AA7G084800, AALP_AA7G085900, AALP_AA7G089400, AALP_AA7G092000,
AALP_AA7G094800, AALP_AA7G104800, AALP_AA7G107000, AALP_AA7G110600, AALP_AA7G127000, AALP_AA7G134000, AALP_AA7G136000, AALP_AA7G136600, AALP_AA7G136800, AALP_AA7G149300, AALP_AA7G153700, AALP_AA7G158000, AALP_AA7G160100, AALP_AA7G169600, AALP_AA7G170100, AALP_AA7G174400, AALP_AA7G174500, AALP_AA7G178300, AALP_AA7G182600, AALP_AA7G185000, AALP_AA7G185900, AALP_AA7G191800, AALP_AA7G203300, AALP_AA7G210300, AALP_AA7G234700,
AALP_AA7G258800, AALP_AA7G261300, AALP_AA7G269200, AALP_AA7G271200, AALP_AA7G272500, AALP_AA7G274300, AALP_AA8G010500, AALP_AA8G037500, AALP_AA8G041100, AALP_AA8G042800, AALP_AA8G046800, AALP_AA8G057100, AALP_AA8G064300, AALP_AA8G075800, AALP_AA8G098400, AALP_AA8G102600, AALP_AA8G105400, AALP_AA8G107000, AALP_AA8G107200, AALP_AA8G128300, AALP_AA8G154100, AALP_AA8G157800, AALP_AA8G160100, AALP_AA8G163600, AALP_AA8G164700,
AALP_AA8G172000, AALP_AA8G181100, AALP_AA8G183000, AALP_AA8G194100, AALP_AA8G195100, AALP_AA8G201800, AALP_AA8G207500, AALP_AA8G208100, AALP_AA8G210500, AALP_AA8G215200, AALP_AA8G221500, AALP_AA8G226700, AALP_AA8G229500, AALP_AA8G234700, AALP_AA8G234800, AALP_AA8G240300, AALP_AA8G243700, AALP_AA8G244300, AALP_AA8G252600, AALP_AA8G253800, AALP_AA8G260800, AALP_AA8G267100, AALP_AA8G270000, AALP_AA8G273200, AALP_AA8G279000,
AALP_AA8G282400, AALP_AA8G286100, AALP_AA8G295100, AALP_AA8G300000, AALP_AA8G305000, AALP_AA8G311700, AALP_AA8G318900, AALP_AA8G324100, AALP_AA8G324900, AALP_AA8G326300, AALP_AA8G329400, AALP_AA8G330600, AALP_AA8G350000, AALP_AA8G361700, AALP_AA8G364800, AALP_AA8G367200, AALP_AA8G367300, AALP_AA8G375100, AALP_AA8G378300, AALP_AA8G387100, AALP_AA8G397500, AALP_AA8G401200, AALP_AA8G411000, AALP_AA8G419500, AALP_AA8G422600,
AALP_AA8G435500, AALP_AA8G441700, AALP_AA8G447200, AALP_AA8G448600, AALP_AA8G461300, AALP_AA8G465100, AALP_AA8G472000, AALP_AA8G478900, AALP_AA8G479900, AALP_AA8G480000, AALP_AA8G481300, AALP_AA8G487800, AALP_AA8G496600, AALP_AA8G499700, AALP_AA8G500300, AALP_AA8G503200, AALP_AA8G507800, AALP_AAs39499U000100, AALP_AAs39993U000200, AALP_AAs40182U000100, AALP_AAs40209U000500, AALP_AAs40864U000100, AALP_AAs41097U000200, AALP_AAs41118U000100, AALP_AAs41881U000300,
AALP_AAs41929U000100, AALP_AAs42226U000100, AALP_AAs42262U000400, AALP_AAs42393U000700, AALP_AAs42539U000100, AALP_AAs42893U000400, AALP_AAs43350U000100, AALP_AAs43442U000100, AALP_AAs43675U000100, AALP_AAs44563U000200, AALP_AAs44858U000300, AALP_AAs46524U000200, AALP_AAs46578U000200, AALP_AAs47270U000100, AALP_AAs47803U000100, AALP_AAs48252U001200, AALP_AAs48387U000400, AALP_AAs48547U000400, AALP_AAs48859U000100, AALP_AAs49758U000200, AALP_AAs49847U000100, AALP_AAs50430U000100, AALP_AAs50902U000900, AALP_AAs51542U000200, AALP_AAs52045U000200,
AALP_AAs52369U000200, AALP_AAs53509U000100, AALP_AAs55088U000200, AALP_AAs55414U000100, AALP_AAs58013U000100, AALP_AAs59482U000500, AALP_AAs59509U000100, AALP_AAs59863U000100, AALP_AAs60120U000100, AALP_AAs61355U000100, AALP_AAs63547U000200, AALP_AAs65438U000100, AALP_AAs66639U000200, AALP_AAs66747U002100, AALP_AAs67094U000100, AALP_AAs67432U000100, AALP_AAs67532U001300, AALP_AAs67984U000300, AALP_AAs68934U000400, AALP_AAs70636U000200, AALP_AAs71109U000300, AALP_AAs71510U000100, AALP_AAs71535U000100, AALP_AAs71737U000100, AALP_AAs71746U000500,
AALP_AAs72953U000100, AALP_AAs73111U000100, AALP_AAs73295U000100, AALP_AAs73464U000100, AALP_AAs73682U000100, MED20, MLO, SPL1

Regulon: AALP_AA8G078300 targets
